L-alanine degradation via transaminase pathway in Picea sitchensis

Class: Amino-acid degradation. Proteins placed by automatic annotation (unreviewed entries).

Sub-pathway: pyruvate from L-alanine
Step 1 of 1: alanine--glyoxylate transaminase (EC 2.6.1.44); glycine transaminase (EC 2.6.1.4). Genes: A9NXT3
  glyoxylate + L-alanine = glycine + pyruvate [RHEA:24248]
  glycine + 2-oxoglutarate = glyoxylate + L-glutamate [RHEA:14089]

Not placed at a step:
Other members. Genes: D5ACH7
